Molybdopterin biosynthesis in Flavobacterium crocinum

Class: Cofactor biosynthesis. Proteins placed by automatic annotation (unreviewed entries).

Member: molybdopterin adenylyltransferase (EC 2.7.7.75). Genes: HYN56_22695 (A0A2S1YS82)
  molybdopterin + ATP + H(+) = adenylyl-molybdopterin + diphosphate [RHEA:31331]
Member: molybdopterin molybdotransferase (EC 2.10.1.1). Genes: HYN56_22730 (A0A2S1YS12)
  adenylyl-molybdopterin + molybdate = Mo-molybdopterin + AMP + H(+) [RHEA:35047]
Member: GTP 3',8-cyclase (EC 4.1.99.22). Genes: moaA (HYN56_22690, A0A2S1YSB4)
  GTP + AH2 + S-adenosyl-L-methionine = (8S)-3',8-cyclo-7,8-dihydroguanosine 5'-triphosphate + 5'-deoxyadenosine + L-methionine + A + H(+) [RHEA:49576]
